Pathway: Mismatch repair - Streptomyces longhuiensis
KEGG pathway slon03430
Organism: Streptomyces longhuiensis (Prokaryotes > Bacteria > Actinomycetota > Streptomyces)
Genes are placed on KEGG's reference pathway by orthology. The organism may not use every step.
Class: Genetic Information Processing > Replication and repair

[Genes]
ligA (LGI35_30110): NAD-dependent DNA ligase LigA [K01972; EC 6.5.1.2]
ligA (LGI35_39390): NAD-dependent DNA ligase LigA [K01972; EC 6.5.1.2]
dnaE (LGI35_03675): DNA polymerase III subunit alpha [K02337; EC 2.7.7.7]
dnaE (LGI35_14220): DNA polymerase III subunit alpha [K02337; EC 2.7.7.7]
dnaE (LGI35_45485): DNA polymerase III subunit alpha [K02337; EC 2.7.7.7]
dnaN (LGI35_23250): DNA polymerase III subunit beta [K02338; EC 2.7.7.7]
holA (LGI35_16780): DNA polymerase III subunit delta [K02340; EC 2.7.7.7]
LGI35_24750: DNA polymerase III subunit delta' [K02341; EC 2.7.7.7]
LGI35_10805: 3'-5' exonuclease [K02342; EC 2.7.7.7]
LGI35_12760: DEDDh family exonuclease [K02342; EC 2.7.7.7]
LGI35_18010: DNA polymerase III subunit epsilon [K02342; EC 2.7.7.7]
LGI35_33220: 3'-5' exonuclease [K02342; EC 2.7.7.7]
LGI35_22475: DNA polymerase III subunit gamma and tau [K02343; EC 2.7.7.7]
LGI35_17420: single-stranded DNA-binding protein [K03111]
LGI35_23105: single-stranded DNA-binding protein [K03111]
xseA (LGI35_28120): exodeoxyribonuclease VII large subunit [K03601; EC 3.1.11.6]
LGI35_28115: exodeoxyribonuclease VII small subunit [K03602; EC 3.1.11.6]
pcrA (LGI35_26890): DNA helicase PcrA [K03657; EC 5.6.2.4]
LGI35_28645: UvrD-helicase domain-containing protein [K03657; EC 5.6.2.4]
LGI35_28665: ATP-dependent DNA helicase UvrD2 [K03657; EC 5.6.2.4]
